Organism: Corchorus capsularis
Source: CcapsularisCyc enzyme list, placed on PMN pathways by enzyme name (computationally predicted pathway/genome database)

Reactions in order:
1. S-adenosyl-L-methionine + (indol-3-yl)acetate => methyl (indol-3-yl)acetate + S-adenosyl-L-homocysteine (EC 2.1.1.278)
   enzyme: indole-3-acetate carboxyl methyltransferase, encoded by CCACVL1_11323
   follows step 2
2. methyl (indol-3-yl)acetate + H2O => (indol-3-yl)acetate + methanol (EC 3.1.1.1)
   enzyme: carboxylesterase, encoded by CCACVL1_30073, CCACVL1_24206, CCACVL1_29748, CCACVL1_09908, CCACVL1_09910, CCACVL1_24568, CCACVL1_17221, CCACVL1_07393, CCACVL1_07395, CCACVL1_01473, CCACVL1_29647, CCACVL1_01556, CCACVL1_22861, CCACVL1_02175, CCACVL1_13146, CCACVL1_05175, CCACVL1_13968, CCACVL1_29745, CCACVL1_13005, CCACVL1_13006, CCACVL1_14946, CCACVL1_01164, CCACVL1_01165, CCACVL1_14802, CCACVL1_21384, CCACVL1_08655, CCACVL1_07661, CCACVL1_07665, CCACVL1_04122, CCACVL1_12614, CCACVL1_08042, CCACVL1_07449, CCACVL1_29506
   enzyme: Carboxylesterase, encoded by CCACVL1_04548, CCACVL1_26304, CCACVL1_06471, CCACVL1_26303, CCACVL1_26296, CCACVL1_26298, CCACVL1_26299, CCACVL1_26301, CCACVL1_26302, CCACVL1_21002, CCACVL1_11615

Genes (45): CCACVL1_11323, CCACVL1_30073, CCACVL1_24206, CCACVL1_29748, CCACVL1_09908, CCACVL1_09910, CCACVL1_04548, CCACVL1_24568, CCACVL1_17221, CCACVL1_26304, CCACVL1_06471, CCACVL1_07393, CCACVL1_07395, CCACVL1_01473, CCACVL1_26303, CCACVL1_29647, CCACVL1_01556, CCACVL1_22861, CCACVL1_02175, CCACVL1_13146, CCACVL1_05175, CCACVL1_13968, CCACVL1_29745, CCACVL1_13005, CCACVL1_13006, CCACVL1_14946, CCACVL1_01164, CCACVL1_01165, CCACVL1_14802, CCACVL1_21384, CCACVL1_08655, CCACVL1_07661, CCACVL1_07665, CCACVL1_26296, CCACVL1_26298, CCACVL1_26299, CCACVL1_26301, CCACVL1_26302, CCACVL1_21002, CCACVL1_04122, CCACVL1_12614, CCACVL1_11615, CCACVL1_08042, CCACVL1_07449, CCACVL1_29506

Pathway name: methyl indole-3-acetate interconversion

Identifier: PWY0A-6303
Synonyms: MeIAA interconversion; Methyl IAA biosynthesis; MeIAA biosynthesis
Pathway class: Auxin Biosynthesis
Linked pathways: (indol-3-yl)acetate -> indole-3-acetate biosynthesis II
Evidence in the reference record: experimental
References: PMID 16169896, 18467465, 19369216

Summary (from the reference record of this pathway):
Indole-3-acetic acid (IAA) is an abundant form of the potent phytohormone auxin. It affects many aspects of plant growth and development and also participates in responses to biotic and abiotic stimuli [PMID 15749753, 18541211]. IAA can be conjugated to a number of small molecules, including sugars and amino acids and it can be modified with additional functional groups, including a methyl group. All of these additions, including methylation, can affect the biological activity and biochemical properties of this important hormone [PMID 15749753]. The biological relevance of methyl IAA (MeIAA) is still under investigation. The addition of a methyl group to IAA converts it from an acid to a nonpolar compound and should enable it to cross membranes more easily. [PMID 18467465]. Some experiments suggest that MeIAA is an inactive form of IAA [PMID 18467465]. On the other hand, several studies have shown that the exogenous application of MeIAA can cause auxin-like phenotypic changes in plants, and, in some cases, the phenotypes are even stronger than when IAA is applied directly [PMID 16169896, 17926040]. Therefore, if MeIAA is inactive, this suggests that plants must have adequate levels of MeIAA methylesterase activity to convert exogenously applied MeIAA to IAA. Endogenous MeIAA, like methyl salicylate [PMID 17916738], may be a transport form of the hormone that is moved from its site of production to a site of auxin activity and then transformed into active IAA by methylesterases [PMID 18467465]. MeIAA is difficult to detect in plants [PMID 16169896, 18467465], and this compound only accumulates at very low levels in Arabidopsis [PMID 18367217] however it has been observed in a number of plant species (catalogued in KNApSAcK). In addition, the phenotypic effects caused by changes the levels of IAMT or MES activity in plants argue that this pathway is important for normal plant growth and development [PMID 16169896, 18467465]. Additional work will be needed to clarify the biological role of MeIAA and to identify the taxonomic distribution of this pathway that can reversibly methylate an important regulator of plant growth, development, and environmental response. Please note: Neither MeIAA nor MeIAA methylesterase activity have been experimentally verified in Populus trichocarpa or Picea glauca even though both have active IAA methyltransferases [PMID 17499822, 19369216]. However, it seems likely that the back reaction occurs. Notably, Populus trichocarpa and other Picea species do have predicted proteins with high similarity to the MeIAA methylesterase from Arabidopsis.
